Glycerophospholipid metabolism in Saccharomyces cerevisiae S288C (part 8 of 9)
Subsystem of ecMitoYeast (mitoYeast-GEM), a genome-scale metabolic model of Saccharomyces cerevisiae S288C. It holds 1018 reactions and 41 genes.

817. MLCL (1-16:0, 2-16:1, 4-16:1):PC (1-16:1, 2-18:1) acyltransferase, mitochondrial membrane (No1) (r_2721No1)
   monolysocardiolipin (1-16:0, 2-16:1, 4-16:1) + phosphatidylcholine (1-16:1, 2-18:1) + 8.2305e-06 holo_prot_Q06510 → cardiolipin (1-16:0, 2-16:1, 3-18:1, 4-16:1) + 1-acylglycerophosphocholine (16:1)  (mitochondrial membrane)
   Genes: TAZ1

818. MLCL (1-16:0, 2-16:1, 4-16:1):PC (1-18:0, 2-18:1) acyltransferase, mitochondrial membrane (reversible) (No1) (r_2722_REVNo1)
   cardiolipin (1-16:0, 2-16:1, 3-18:1, 4-16:1) + 1-acylglycerophosphocholine (18:0) + 8.2305e-06 holo_prot_Q06510 → monolysocardiolipin (1-16:0, 2-16:1, 4-16:1) + phosphatidylcholine (1-18:0, 2-18:1)  (mitochondrial membrane)
   Genes: TAZ1

819. MLCL (1-16:0, 2-16:1, 4-16:1):PC (1-18:1, 2-18:1) acyltransferase, mitochondrial membrane (No1) (r_2723No1)
   monolysocardiolipin (1-16:0, 2-16:1, 4-16:1) + phosphatidylcholine (1-18:1, 2-18:1) + 8.2305e-06 holo_prot_Q06510 → cardiolipin (1-16:0, 2-16:1, 3-18:1, 4-16:1) + 1-acylglycerophosphocholine (18:1)  (mitochondrial membrane)
   Genes: TAZ1

820. MLCL (1-16:0, 2-16:1, 4-16:1):PC (1-18:1, 2-18:1) acyltransferase, mitochondrial membrane (reversible) (No1) (r_2723_REVNo1)
   cardiolipin (1-16:0, 2-16:1, 3-18:1, 4-16:1) + 1-acylglycerophosphocholine (18:1) + 8.2305e-06 holo_prot_Q06510 → monolysocardiolipin (1-16:0, 2-16:1, 4-16:1) + phosphatidylcholine (1-18:1, 2-18:1)  (mitochondrial membrane)
   Genes: TAZ1

821. MLCL (2-18:1, 3-16:0, 4-18:1):PC (1-18:1, 2-18:1) acyltransferase, mitochondrial membrane (No1) (r_2707No1)
   monolysocardiolipin (2-18:1, 3-16:0, 4-18:1) + phosphatidylcholine (1-18:1, 2-18:1) + 8.2305e-06 holo_prot_Q06510 → 1-acylglycerophosphocholine (18:1) + cardiolipin (1-18:1, 2-18:1, 3-16:0, 4-18:1)  (mitochondrial membrane)
   Genes: TAZ1

822. MLCL (2-18:1, 3-18:1, 4-16:1):PC (1-18:1, 2-18:1) acyltransferase, mitochondrial membrane (reversible) (No1) (r_2699_REVNo1)
   1-acylglycerophosphocholine (18:1) + cardiolipin (1-18:1, 2-18:1, 3-18:1, 4-16:1) + 8.2305e-06 holo_prot_Q06510 → monolysocardiolipin (2-18:1, 3-18:1, 4-16:1) + phosphatidylcholine (1-18:1, 2-18:1)  (mitochondrial membrane)
   Genes: TAZ1

823. MLCL (2-18:1, 3-16:1, 4-18:1):PC (1-18:1, 2-18:1) acyltransferase, mitochondrial membrane (No1) (r_2715No1)
   monolysocardiolipin (2-18:1, 3-16:1, 4-18:1) + phosphatidylcholine (1-18:1, 2-18:1) + 8.2305e-06 holo_prot_Q06510 → 1-acylglycerophosphocholine (18:1) + cardiolipin (1-18:1, 2-18:1, 3-16:1, 4-18:1)  (mitochondrial membrane)
   Genes: TAZ1

824. MLCL (2-18:1, 3-16:0, 4-18:1):PC (1-18:1, 2-18:1) acyltransferase, mitochondrial membrane (reversible) (No1) (r_2707_REVNo1)
   1-acylglycerophosphocholine (18:1) + cardiolipin (1-18:1, 2-18:1, 3-16:0, 4-18:1) + 8.2305e-06 holo_prot_Q06510 → monolysocardiolipin (2-18:1, 3-16:0, 4-18:1) + phosphatidylcholine (1-18:1, 2-18:1)  (mitochondrial membrane)
   Genes: TAZ1

825. MLCL (1-16:0, 2-16:1, 4-18:1):PC (1-18:1, 2-18:1) acyltransferase, mitochondrial membrane (No1) (r_2731No1)
   monolysocardiolipin (1-16:0, 2-16:1, 4-18:1) + phosphatidylcholine (1-18:1, 2-18:1) + 8.2305e-06 holo_prot_Q06510 → 1-acylglycerophosphocholine (18:1) + cardiolipin (1-16:0, 2-16:1, 3-18:1, 4-18:1)  (mitochondrial membrane)
   Genes: TAZ1

826. MLCL (2-18:1, 3-16:1, 4-18:1):PC (1-18:1, 2-18:1) acyltransferase, mitochondrial membrane (reversible) (No1) (r_2715_REVNo1)
   1-acylglycerophosphocholine (18:1) + cardiolipin (1-18:1, 2-18:1, 3-16:1, 4-18:1) + 8.2305e-06 holo_prot_Q06510 → monolysocardiolipin (2-18:1, 3-16:1, 4-18:1) + phosphatidylcholine (1-18:1, 2-18:1)  (mitochondrial membrane)
   Genes: TAZ1

827. MLCL (2-18:1, 3-16:1, 4-18:1):PC (1-16:0, 2-18:1) acyltransferase, mitochondrial membrane (No1) (r_2712No1)
   monolysocardiolipin (2-18:1, 3-16:1, 4-18:1) + phosphatidylcholine (1-16:0, 2-18:1) + 8.2305e-06 holo_prot_Q06510 → 1-acylglycerophosphocholine (16:0) + cardiolipin (1-18:1, 2-18:1, 3-16:1, 4-18:1)  (mitochondrial membrane)
   Genes: TAZ1

828. MLCL (2-18:1, 3-16:1, 4-18:1):PC (1-16:0, 2-18:1) acyltransferase, mitochondrial membrane (reversible) (No1) (r_2712_REVNo1)
   1-acylglycerophosphocholine (16:0) + cardiolipin (1-18:1, 2-18:1, 3-16:1, 4-18:1) + 8.2305e-06 holo_prot_Q06510 → monolysocardiolipin (2-18:1, 3-16:1, 4-18:1) + phosphatidylcholine (1-16:0, 2-18:1)  (mitochondrial membrane)
   Genes: TAZ1

829. MLCL (2-18:1, 3-16:1, 4-18:1):PC (1-16:1, 2-18:1) acyltransferase, mitochondrial membrane (No1) (r_2713No1)
   monolysocardiolipin (2-18:1, 3-16:1, 4-18:1) + phosphatidylcholine (1-16:1, 2-18:1) + 8.2305e-06 holo_prot_Q06510 → 1-acylglycerophosphocholine (16:1) + cardiolipin (1-18:1, 2-18:1, 3-16:1, 4-18:1)  (mitochondrial membrane)
   Genes: TAZ1

830. MLCL (2-18:1, 3-16:1, 4-18:1):PC (1-16:1, 2-18:1) acyltransferase, mitochondrial membrane (reversible) (No1) (r_2713_REVNo1)
   1-acylglycerophosphocholine (16:1) + cardiolipin (1-18:1, 2-18:1, 3-16:1, 4-18:1) + 8.2305e-06 holo_prot_Q06510 → monolysocardiolipin (2-18:1, 3-16:1, 4-18:1) + phosphatidylcholine (1-16:1, 2-18:1)  (mitochondrial membrane)
   Genes: TAZ1

831. MLCL (1-16:0, 2-16:1, 4-18:1):PC (1-16:1, 2-18:1) acyltransferase, mitochondrial membrane (No1) (r_2729No1)
   monolysocardiolipin (1-16:0, 2-16:1, 4-18:1) + phosphatidylcholine (1-16:1, 2-18:1) + 8.2305e-06 holo_prot_Q06510 → 1-acylglycerophosphocholine (16:1) + cardiolipin (1-16:0, 2-16:1, 3-18:1, 4-18:1)  (mitochondrial membrane)
   Genes: TAZ1

832. MLCL (1-16:0, 2-16:1, 4-18:1):PC (1-16:1, 2-16:1) acyltransferase, mitochondrial membrane (reversible) (No1) (r_2725_REVNo1)
   cardiolipin (1-16:0, 2-16:1, 3-16:1, 4-18:1) + 1-acylglycerophosphocholine (16:1) + 8.2305e-06 holo_prot_Q06510 → monolysocardiolipin (1-16:0, 2-16:1, 4-18:1) + phosphatidylcholine (1-16:1, 2-16:1)  (mitochondrial membrane)
   Genes: TAZ1

833. MLCL (1-16:0, 2-16:1, 4-18:1):PC (1-16:0, 2-16:1) acyltransferase, mitochondrial membrane (No1) (r_2724No1)
   monolysocardiolipin (1-16:0, 2-16:1, 4-18:1) + phosphatidylcholine (1-16:0, 2-16:1) + 8.2305e-06 holo_prot_Q06510 → cardiolipin (1-16:0, 2-16:1, 3-16:1, 4-18:1) + 1-acylglycerophosphocholine (16:0)  (mitochondrial membrane)
   Genes: TAZ1

834. CL (1-16:0, 2-16:1, 3-16:1, 4-18:1) phospholipase (1-position), mitochondrial membrane (No1) (r_2589No1)
   H2O [mitochondrial membrane] + cardiolipin (1-16:0, 2-16:1, 3-16:1, 4-18:1) [mitochondrial membrane] + 1.7253e-06 holo_prot_P53264 [mitochondrion] → H+ [mitochondrial membrane] + palmitate [mitochondrial membrane] + monolysocardiolipin (2-16:1, 3-16:1, 4-18:1) [mitochondrial membrane]
   Genes: CLD1

835. MLCL (1-16:0, 2-16:1, 4-18:1):PC (1-16:0, 2-16:1) acyltransferase, mitochondrial membrane (reversible) (No1) (r_2724_REVNo1)
   cardiolipin (1-16:0, 2-16:1, 3-16:1, 4-18:1) + 1-acylglycerophosphocholine (16:0) + 8.2305e-06 holo_prot_Q06510 → monolysocardiolipin (1-16:0, 2-16:1, 4-18:1) + phosphatidylcholine (1-16:0, 2-16:1)  (mitochondrial membrane)
   Genes: TAZ1

836. MLCL (1-16:0, 2-16:1, 4-18:1):PC (1-16:1, 2-16:1) acyltransferase, mitochondrial membrane (No1) (r_2725No1)
   monolysocardiolipin (1-16:0, 2-16:1, 4-18:1) + phosphatidylcholine (1-16:1, 2-16:1) + 8.2305e-06 holo_prot_Q06510 → cardiolipin (1-16:0, 2-16:1, 3-16:1, 4-18:1) + 1-acylglycerophosphocholine (16:1)  (mitochondrial membrane)
   Genes: TAZ1

837. MLCL (1-16:0, 2-16:1, 4-18:1):PC (1-18:0, 2-16:1) acyltransferase, mitochondrial membrane (reversible) (No1) (r_2726_REVNo1)
   cardiolipin (1-16:0, 2-16:1, 3-16:1, 4-18:1) + 1-acylglycerophosphocholine (18:0) + 8.2305e-06 holo_prot_Q06510 → monolysocardiolipin (1-16:0, 2-16:1, 4-18:1) + phosphatidylcholine (1-18:0, 2-16:1)  (mitochondrial membrane)
   Genes: TAZ1

838. MLCL (1-16:0, 2-16:1, 4-18:1):PC (1-18:0, 2-16:1) acyltransferase, mitochondrial membrane (No1) (r_2726No1)
   monolysocardiolipin (1-16:0, 2-16:1, 4-18:1) + phosphatidylcholine (1-18:0, 2-16:1) + 8.2305e-06 holo_prot_Q06510 → cardiolipin (1-16:0, 2-16:1, 3-16:1, 4-18:1) + 1-acylglycerophosphocholine (18:0)  (mitochondrial membrane)
   Genes: TAZ1

839. MLCL (1-16:0, 2-16:1, 4-18:1):PC (1-18:1, 2-16:1) acyltransferase, mitochondrial membrane (reversible) (No1) (r_2727_REVNo1)
   cardiolipin (1-16:0, 2-16:1, 3-16:1, 4-18:1) + 1-acylglycerophosphocholine (18:1) + 8.2305e-06 holo_prot_Q06510 → monolysocardiolipin (1-16:0, 2-16:1, 4-18:1) + phosphatidylcholine (1-18:1, 2-16:1)  (mitochondrial membrane)
   Genes: TAZ1

840. MLCL (1-16:0, 2-16:1, 4-18:1):PC (1-18:1, 2-16:1) acyltransferase, mitochondrial membrane (No1) (r_2727No1)
   monolysocardiolipin (1-16:0, 2-16:1, 4-18:1) + phosphatidylcholine (1-18:1, 2-16:1) + 8.2305e-06 holo_prot_Q06510 → cardiolipin (1-16:0, 2-16:1, 3-16:1, 4-18:1) + 1-acylglycerophosphocholine (18:1)  (mitochondrial membrane)
   Genes: TAZ1

841. MLCL (1-16:0, 2-16:1, 4-18:1):PC (1-18:1, 2-18:1) acyltransferase, mitochondrial membrane (reversible) (No1) (r_2731_REVNo1)
   1-acylglycerophosphocholine (18:1) + cardiolipin (1-16:0, 2-16:1, 3-18:1, 4-18:1) + 8.2305e-06 holo_prot_Q06510 → monolysocardiolipin (1-16:0, 2-16:1, 4-18:1) + phosphatidylcholine (1-18:1, 2-18:1)  (mitochondrial membrane)
   Genes: TAZ1

842. MLCL (1-16:0, 2-16:1, 4-18:1):PC (1-16:0, 2-18:1) acyltransferase, mitochondrial membrane (No1) (r_2728No1)
   monolysocardiolipin (1-16:0, 2-16:1, 4-18:1) + phosphatidylcholine (1-16:0, 2-18:1) + 8.2305e-06 holo_prot_Q06510 → 1-acylglycerophosphocholine (16:0) + cardiolipin (1-16:0, 2-16:1, 3-18:1, 4-18:1)  (mitochondrial membrane)
   Genes: TAZ1

843. MLCL (1-16:0, 2-16:1, 4-18:1):PC (1-16:0, 2-18:1) acyltransferase, mitochondrial membrane (reversible) (No1) (r_2728_REVNo1)
   1-acylglycerophosphocholine (16:0) + cardiolipin (1-16:0, 2-16:1, 3-18:1, 4-18:1) + 8.2305e-06 holo_prot_Q06510 → monolysocardiolipin (1-16:0, 2-16:1, 4-18:1) + phosphatidylcholine (1-16:0, 2-18:1)  (mitochondrial membrane)
   Genes: TAZ1

844. MLCL (1-16:0, 2-16:1, 4-18:1):PC (1-18:0, 2-18:1) acyltransferase, mitochondrial membrane (No1) (r_2730No1)
   monolysocardiolipin (1-16:0, 2-16:1, 4-18:1) + phosphatidylcholine (1-18:0, 2-18:1) + 8.2305e-06 holo_prot_Q06510 → 1-acylglycerophosphocholine (18:0) + cardiolipin (1-16:0, 2-16:1, 3-18:1, 4-18:1)  (mitochondrial membrane)
   Genes: TAZ1

845. MLCL (2-18:1, 3-16:0, 4-18:1):PC (1-18:0, 2-18:1) acyltransferase, mitochondrial membrane (reversible) (No1) (r_2706_REVNo1)
   1-acylglycerophosphocholine (18:0) + cardiolipin (1-18:1, 2-18:1, 3-16:0, 4-18:1) + 8.2305e-06 holo_prot_Q06510 → monolysocardiolipin (2-18:1, 3-16:0, 4-18:1) + phosphatidylcholine (1-18:0, 2-18:1)  (mitochondrial membrane)
   Genes: TAZ1

846. MLCL (1-16:1, 2-16:1, 4-18:1):PC (1-18:0, 2-18:1) acyltransferase, mitochondrial membrane (No1) (r_2746No1)
   monolysocardiolipin (1-16:1, 2-16:1, 4-18:1) + phosphatidylcholine (1-18:0, 2-18:1) + 8.2305e-06 holo_prot_Q06510 → 1-acylglycerophosphocholine (18:0) + cardiolipin (1-16:1, 2-16:1, 3-18:1, 4-18:1)  (mitochondrial membrane)
   Genes: TAZ1

847. MLCL (2-18:1, 3-16:1, 4-18:1):PC (1-18:0, 2-18:1) acyltransferase, mitochondrial membrane (reversible) (No1) (r_2714_REVNo1)
   1-acylglycerophosphocholine (18:0) + cardiolipin (1-18:1, 2-18:1, 3-16:1, 4-18:1) + 8.2305e-06 holo_prot_Q06510 → monolysocardiolipin (2-18:1, 3-16:1, 4-18:1) + phosphatidylcholine (1-18:0, 2-18:1)  (mitochondrial membrane)
   Genes: TAZ1

848. MLCL (1-18:0, 2-16:1, 4-16:1):PC (1-18:0, 2-18:1) acyltransferase, mitochondrial membrane (No1) (r_2754No1)
   monolysocardiolipin (1-18:0, 2-16:1, 4-16:1) + phosphatidylcholine (1-18:0, 2-18:1) + 8.2305e-06 holo_prot_Q06510 → cardiolipin (1-18:0, 2-16:1, 3-18:1, 4-16:1) + 1-acylglycerophosphocholine (18:0)  (mitochondrial membrane)
   Genes: TAZ1

849. CL (1-18:0, 2-16:1, 3-18:1, 4-16:1) phospholipase (1-position), mitochondrial membrane (No1) (r_2593No1)
   H2O [mitochondrial membrane] + cardiolipin (1-18:0, 2-16:1, 3-18:1, 4-16:1) [mitochondrial membrane] + 1.7253e-06 holo_prot_P53264 [mitochondrion] → H+ [mitochondrial membrane] + monolysocardiolipin (2-16:1, 3-18:1, 4-16:1) [mitochondrial membrane] + stearate [mitochondrial membrane]
   Genes: CLD1

850. MLCL (1-18:0, 2-16:1, 4-16:1):PC (1-16:0, 2-18:1) acyltransferase, mitochondrial membrane (reversible) (No1) (r_2752_REVNo1)
   cardiolipin (1-18:0, 2-16:1, 3-18:1, 4-16:1) + 1-acylglycerophosphocholine (16:0) + 8.2305e-06 holo_prot_Q06510 → monolysocardiolipin (1-18:0, 2-16:1, 4-16:1) + phosphatidylcholine (1-16:0, 2-18:1)  (mitochondrial membrane)
   Genes: TAZ1

851. MLCL (1-18:0, 2-16:1, 4-16:1):PC (1-16:0, 2-16:1) acyltransferase, mitochondrial membrane (No1) (r_2748No1)
   monolysocardiolipin (1-18:0, 2-16:1, 4-16:1) + phosphatidylcholine (1-16:0, 2-16:1) + 8.2305e-06 holo_prot_Q06510 → cardiolipin (1-18:0, 2-16:1, 3-16:1, 4-16:1) + 1-acylglycerophosphocholine (16:0)  (mitochondrial membrane)
   Genes: TAZ1

852. CL (1-18:0, 2-16:1, 3-16:1, 4-16:1) phospholipase (1-position), mitochondrial membrane (No1) (r_2591No1)
   H2O [mitochondrial membrane] + cardiolipin (1-18:0, 2-16:1, 3-16:1, 4-16:1) [mitochondrial membrane] + 1.7253e-06 holo_prot_P53264 [mitochondrion] → H+ [mitochondrial membrane] + monolysocardiolipin (2-16:1, 3-16:1, 4-16:1) [mitochondrial membrane] + stearate [mitochondrial membrane]
   Genes: CLD1

853. MLCL (1-18:0, 2-16:1, 4-16:1):PC (1-16:0, 2-16:1) acyltransferase, mitochondrial membrane (reversible) (No1) (r_2748_REVNo1)
   cardiolipin (1-18:0, 2-16:1, 3-16:1, 4-16:1) + 1-acylglycerophosphocholine (16:0) + 8.2305e-06 holo_prot_Q06510 → monolysocardiolipin (1-18:0, 2-16:1, 4-16:1) + phosphatidylcholine (1-16:0, 2-16:1)  (mitochondrial membrane)
   Genes: TAZ1

854. MLCL (1-18:0, 2-16:1, 4-16:1):PC (1-16:1, 2-16:1) acyltransferase, mitochondrial membrane (No1) (r_2749No1)
   monolysocardiolipin (1-18:0, 2-16:1, 4-16:1) + phosphatidylcholine (1-16:1, 2-16:1) + 8.2305e-06 holo_prot_Q06510 → cardiolipin (1-18:0, 2-16:1, 3-16:1, 4-16:1) + 1-acylglycerophosphocholine (16:1)  (mitochondrial membrane)
   Genes: TAZ1

855. MLCL (1-18:0, 2-16:1, 4-16:1):PC (1-16:1, 2-16:1) acyltransferase, mitochondrial membrane (reversible) (No1) (r_2749_REVNo1)
   cardiolipin (1-18:0, 2-16:1, 3-16:1, 4-16:1) + 1-acylglycerophosphocholine (16:1) + 8.2305e-06 holo_prot_Q06510 → monolysocardiolipin (1-18:0, 2-16:1, 4-16:1) + phosphatidylcholine (1-16:1, 2-16:1)  (mitochondrial membrane)
   Genes: TAZ1

856. MLCL (1-18:0, 2-16:1, 4-16:1):PC (1-18:0, 2-16:1) acyltransferase, mitochondrial membrane (No1) (r_2750No1)
   monolysocardiolipin (1-18:0, 2-16:1, 4-16:1) + phosphatidylcholine (1-18:0, 2-16:1) + 8.2305e-06 holo_prot_Q06510 → cardiolipin (1-18:0, 2-16:1, 3-16:1, 4-16:1) + 1-acylglycerophosphocholine (18:0)  (mitochondrial membrane)
   Genes: TAZ1

857. MLCL (1-18:0, 2-16:1, 4-16:1):PC (1-18:0, 2-16:1) acyltransferase, mitochondrial membrane (reversible) (No1) (r_2750_REVNo1)
   cardiolipin (1-18:0, 2-16:1, 3-16:1, 4-16:1) + 1-acylglycerophosphocholine (18:0) + 8.2305e-06 holo_prot_Q06510 → monolysocardiolipin (1-18:0, 2-16:1, 4-16:1) + phosphatidylcholine (1-18:0, 2-16:1)  (mitochondrial membrane)
   Genes: TAZ1

858. MLCL (1-18:0, 2-16:1, 4-16:1):PC (1-18:1, 2-16:1) acyltransferase, mitochondrial membrane (No1) (r_2751No1)
   monolysocardiolipin (1-18:0, 2-16:1, 4-16:1) + phosphatidylcholine (1-18:1, 2-16:1) + 8.2305e-06 holo_prot_Q06510 → cardiolipin (1-18:0, 2-16:1, 3-16:1, 4-16:1) + 1-acylglycerophosphocholine (18:1)  (mitochondrial membrane)
   Genes: TAZ1

859. MLCL (1-18:0, 2-16:1, 4-16:1):PC (1-18:1, 2-16:1) acyltransferase, mitochondrial membrane (reversible) (No1) (r_2751_REVNo1)
   cardiolipin (1-18:0, 2-16:1, 3-16:1, 4-16:1) + 1-acylglycerophosphocholine (18:1) + 8.2305e-06 holo_prot_Q06510 → monolysocardiolipin (1-18:0, 2-16:1, 4-16:1) + phosphatidylcholine (1-18:1, 2-16:1)  (mitochondrial membrane)
   Genes: TAZ1

860. MLCL (1-18:0, 2-16:1, 4-16:1):PC (1-16:0, 2-18:1) acyltransferase, mitochondrial membrane (No1) (r_2752No1)
   monolysocardiolipin (1-18:0, 2-16:1, 4-16:1) + phosphatidylcholine (1-16:0, 2-18:1) + 8.2305e-06 holo_prot_Q06510 → cardiolipin (1-18:0, 2-16:1, 3-18:1, 4-16:1) + 1-acylglycerophosphocholine (16:0)  (mitochondrial membrane)
   Genes: TAZ1

861. MLCL (1-18:0, 2-16:1, 4-16:1):PC (1-16:1, 2-18:1) acyltransferase, mitochondrial membrane (reversible) (No1) (r_2753_REVNo1)
   cardiolipin (1-18:0, 2-16:1, 3-18:1, 4-16:1) + 1-acylglycerophosphocholine (16:1) + 8.2305e-06 holo_prot_Q06510 → monolysocardiolipin (1-18:0, 2-16:1, 4-16:1) + phosphatidylcholine (1-16:1, 2-18:1)  (mitochondrial membrane)
   Genes: TAZ1

862. MLCL (1-18:0, 2-16:1, 4-16:1):PC (1-16:1, 2-18:1) acyltransferase, mitochondrial membrane (No1) (r_2753No1)
   monolysocardiolipin (1-18:0, 2-16:1, 4-16:1) + phosphatidylcholine (1-16:1, 2-18:1) + 8.2305e-06 holo_prot_Q06510 → cardiolipin (1-18:0, 2-16:1, 3-18:1, 4-16:1) + 1-acylglycerophosphocholine (16:1)  (mitochondrial membrane)
   Genes: TAZ1

863. MLCL (1-18:0, 2-16:1, 4-16:1):PC (1-18:0, 2-18:1) acyltransferase, mitochondrial membrane (reversible) (No1) (r_2754_REVNo1)
   cardiolipin (1-18:0, 2-16:1, 3-18:1, 4-16:1) + 1-acylglycerophosphocholine (18:0) + 8.2305e-06 holo_prot_Q06510 → monolysocardiolipin (1-18:0, 2-16:1, 4-16:1) + phosphatidylcholine (1-18:0, 2-18:1)  (mitochondrial membrane)
   Genes: TAZ1

864. MLCL (1-18:0, 2-16:1, 4-16:1):PC (1-18:1, 2-18:1) acyltransferase, mitochondrial membrane (No1) (r_2755No1)
   monolysocardiolipin (1-18:0, 2-16:1, 4-16:1) + phosphatidylcholine (1-18:1, 2-18:1) + 8.2305e-06 holo_prot_Q06510 → cardiolipin (1-18:0, 2-16:1, 3-18:1, 4-16:1) + 1-acylglycerophosphocholine (18:1)  (mitochondrial membrane)
   Genes: TAZ1

865. MLCL (1-18:0, 2-16:1, 4-16:1):PC (1-18:1, 2-18:1) acyltransferase, mitochondrial membrane (reversible) (No1) (r_2755_REVNo1)
   cardiolipin (1-18:0, 2-16:1, 3-18:1, 4-16:1) + 1-acylglycerophosphocholine (18:1) + 8.2305e-06 holo_prot_Q06510 → monolysocardiolipin (1-18:0, 2-16:1, 4-16:1) + phosphatidylcholine (1-18:1, 2-18:1)  (mitochondrial membrane)
   Genes: TAZ1

866. MLCL (1-16:1, 2-16:1, 4-18:1):PC (1-18:1, 2-18:1) acyltransferase, mitochondrial membrane (No1) (r_2747No1)
   monolysocardiolipin (1-16:1, 2-16:1, 4-18:1) + phosphatidylcholine (1-18:1, 2-18:1) + 8.2305e-06 holo_prot_Q06510 → 1-acylglycerophosphocholine (18:1) + cardiolipin (1-16:1, 2-16:1, 3-18:1, 4-18:1)  (mitochondrial membrane)
   Genes: TAZ1

867. MLCL (1-16:1, 2-16:1, 4-18:1):PC (1-18:1, 2-18:1) acyltransferase, mitochondrial membrane (reversible) (No1) (r_2747_REVNo1)
   1-acylglycerophosphocholine (18:1) + cardiolipin (1-16:1, 2-16:1, 3-18:1, 4-18:1) + 8.2305e-06 holo_prot_Q06510 → monolysocardiolipin (1-16:1, 2-16:1, 4-18:1) + phosphatidylcholine (1-18:1, 2-18:1)  (mitochondrial membrane)
   Genes: TAZ1

868. MLCL (1-16:1, 2-16:1, 4-18:1):PC (1-16:1, 2-18:1) acyltransferase, mitochondrial membrane (No1) (r_2745No1)
   monolysocardiolipin (1-16:1, 2-16:1, 4-18:1) + phosphatidylcholine (1-16:1, 2-18:1) + 8.2305e-06 holo_prot_Q06510 → 1-acylglycerophosphocholine (16:1) + cardiolipin (1-16:1, 2-16:1, 3-18:1, 4-18:1)  (mitochondrial membrane)
   Genes: TAZ1

869. MLCL (1-16:0, 2-16:1, 4-18:1):PC (1-16:1, 2-18:1) acyltransferase, mitochondrial membrane (reversible) (No1) (r_2729_REVNo1)
   1-acylglycerophosphocholine (16:1) + cardiolipin (1-16:0, 2-16:1, 3-18:1, 4-18:1) + 8.2305e-06 holo_prot_Q06510 → monolysocardiolipin (1-16:0, 2-16:1, 4-18:1) + phosphatidylcholine (1-16:1, 2-18:1)  (mitochondrial membrane)
   Genes: TAZ1

870. MLCL (1-18:0, 2-16:1, 4-18:1):PC (1-16:1, 2-18:1) acyltransferase, mitochondrial membrane (No1) (r_2761No1)
   monolysocardiolipin (1-18:0, 2-16:1, 4-18:1) + phosphatidylcholine (1-16:1, 2-18:1) + 8.2305e-06 holo_prot_Q06510 → 1-acylglycerophosphocholine (16:1) + cardiolipin (1-18:0, 2-16:1, 3-18:1, 4-18:1)  (mitochondrial membrane)
   Genes: TAZ1

871. MLCL (1-16:1, 2-16:1, 4-18:1):PC (1-16:1, 2-18:1) acyltransferase, mitochondrial membrane (reversible) (No1) (r_2745_REVNo1)
   1-acylglycerophosphocholine (16:1) + cardiolipin (1-16:1, 2-16:1, 3-18:1, 4-18:1) + 8.2305e-06 holo_prot_Q06510 → monolysocardiolipin (1-16:1, 2-16:1, 4-18:1) + phosphatidylcholine (1-16:1, 2-18:1)  (mitochondrial membrane)
   Genes: TAZ1

872. MLCL (1-18:1, 2-16:1, 4-18:1):PC (1-16:1, 2-18:1) acyltransferase, mitochondrial membrane (No1) (r_2777No1)
   monolysocardiolipin (1-18:1, 2-16:1, 4-18:1) + phosphatidylcholine (1-16:1, 2-18:1) + 8.2305e-06 holo_prot_Q06510 → 1-acylglycerophosphocholine (16:1) + cardiolipin (1-18:1, 2-16:1, 3-18:1, 4-18:1)  (mitochondrial membrane)
   Genes: TAZ1

873. MLCL (1-18:0, 2-16:1, 4-18:1):PC (1-16:1, 2-16:1) acyltransferase, mitochondrial membrane (reversible) (No1) (r_2757_REVNo1)
   cardiolipin (1-18:0, 2-16:1, 3-16:1, 4-18:1) + 1-acylglycerophosphocholine (16:1) + 8.2305e-06 holo_prot_Q06510 → monolysocardiolipin (1-18:0, 2-16:1, 4-18:1) + phosphatidylcholine (1-16:1, 2-16:1)  (mitochondrial membrane)
   Genes: TAZ1

874. MLCL (1-18:0, 2-16:1, 4-18:1):PC (1-16:0, 2-16:1) acyltransferase, mitochondrial membrane (No1) (r_2756No1)
   monolysocardiolipin (1-18:0, 2-16:1, 4-18:1) + phosphatidylcholine (1-16:0, 2-16:1) + 8.2305e-06 holo_prot_Q06510 → cardiolipin (1-18:0, 2-16:1, 3-16:1, 4-18:1) + 1-acylglycerophosphocholine (16:0)  (mitochondrial membrane)
   Genes: TAZ1

875. CL (1-18:0, 2-16:1, 3-16:1, 4-18:1) phospholipase (1-position), mitochondrial membrane (No1) (r_2595No1)
   H2O [mitochondrial membrane] + cardiolipin (1-18:0, 2-16:1, 3-16:1, 4-18:1) [mitochondrial membrane] + 1.7253e-06 holo_prot_P53264 [mitochondrion] → H+ [mitochondrial membrane] + monolysocardiolipin (2-16:1, 3-16:1, 4-18:1) [mitochondrial membrane] + stearate [mitochondrial membrane]
   Genes: CLD1

876. MLCL (1-18:0, 2-16:1, 4-18:1):PC (1-16:0, 2-16:1) acyltransferase, mitochondrial membrane (reversible) (No1) (r_2756_REVNo1)
   cardiolipin (1-18:0, 2-16:1, 3-16:1, 4-18:1) + 1-acylglycerophosphocholine (16:0) + 8.2305e-06 holo_prot_Q06510 → monolysocardiolipin (1-18:0, 2-16:1, 4-18:1) + phosphatidylcholine (1-16:0, 2-16:1)  (mitochondrial membrane)
   Genes: TAZ1

877. MLCL (1-18:0, 2-16:1, 4-18:1):PC (1-16:1, 2-16:1) acyltransferase, mitochondrial membrane (No1) (r_2757No1)
   monolysocardiolipin (1-18:0, 2-16:1, 4-18:1) + phosphatidylcholine (1-16:1, 2-16:1) + 8.2305e-06 holo_prot_Q06510 → cardiolipin (1-18:0, 2-16:1, 3-16:1, 4-18:1) + 1-acylglycerophosphocholine (16:1)  (mitochondrial membrane)
   Genes: TAZ1

878. MLCL (1-18:0, 2-16:1, 4-18:1):PC (1-18:0, 2-16:1) acyltransferase, mitochondrial membrane (reversible) (No1) (r_2758_REVNo1)
   cardiolipin (1-18:0, 2-16:1, 3-16:1, 4-18:1) + 1-acylglycerophosphocholine (18:0) + 8.2305e-06 holo_prot_Q06510 → monolysocardiolipin (1-18:0, 2-16:1, 4-18:1) + phosphatidylcholine (1-18:0, 2-16:1)  (mitochondrial membrane)
   Genes: TAZ1

879. MLCL (1-18:0, 2-16:1, 4-18:1):PC (1-18:0, 2-16:1) acyltransferase, mitochondrial membrane (No1) (r_2758No1)
   monolysocardiolipin (1-18:0, 2-16:1, 4-18:1) + phosphatidylcholine (1-18:0, 2-16:1) + 8.2305e-06 holo_prot_Q06510 → cardiolipin (1-18:0, 2-16:1, 3-16:1, 4-18:1) + 1-acylglycerophosphocholine (18:0)  (mitochondrial membrane)
   Genes: TAZ1

880. MLCL (1-18:0, 2-16:1, 4-18:1):PC (1-18:1, 2-16:1) acyltransferase, mitochondrial membrane (reversible) (No1) (r_2759_REVNo1)
   cardiolipin (1-18:0, 2-16:1, 3-16:1, 4-18:1) + 1-acylglycerophosphocholine (18:1) + 8.2305e-06 holo_prot_Q06510 → monolysocardiolipin (1-18:0, 2-16:1, 4-18:1) + phosphatidylcholine (1-18:1, 2-16:1)  (mitochondrial membrane)
   Genes: TAZ1

881. MLCL (1-18:0, 2-16:1, 4-18:1):PC (1-18:1, 2-16:1) acyltransferase, mitochondrial membrane (No1) (r_2759No1)
   monolysocardiolipin (1-18:0, 2-16:1, 4-18:1) + phosphatidylcholine (1-18:1, 2-16:1) + 8.2305e-06 holo_prot_Q06510 → cardiolipin (1-18:0, 2-16:1, 3-16:1, 4-18:1) + 1-acylglycerophosphocholine (18:1)  (mitochondrial membrane)
   Genes: TAZ1

882. MLCL (1-18:0, 2-16:1, 4-18:1):PC (1-18:1, 2-18:1) acyltransferase, mitochondrial membrane (reversible) (No1) (r_2763_REVNo1)
   1-acylglycerophosphocholine (18:1) + cardiolipin (1-18:0, 2-16:1, 3-18:1, 4-18:1) + 8.2305e-06 holo_prot_Q06510 → monolysocardiolipin (1-18:0, 2-16:1, 4-18:1) + phosphatidylcholine (1-18:1, 2-18:1)  (mitochondrial membrane)
   Genes: TAZ1

883. MLCL (1-18:0, 2-16:1, 4-18:1):PC (1-16:0, 2-18:1) acyltransferase, mitochondrial membrane (No1) (r_2760No1)
   monolysocardiolipin (1-18:0, 2-16:1, 4-18:1) + phosphatidylcholine (1-16:0, 2-18:1) + 8.2305e-06 holo_prot_Q06510 → 1-acylglycerophosphocholine (16:0) + cardiolipin (1-18:0, 2-16:1, 3-18:1, 4-18:1)  (mitochondrial membrane)
   Genes: TAZ1

884. MLCL (1-16:1, 2-16:1, 4-18:1):PC (1-16:0, 2-18:1) acyltransferase, mitochondrial membrane (reversible) (No1) (r_2744_REVNo1)
   1-acylglycerophosphocholine (16:0) + cardiolipin (1-16:1, 2-16:1, 3-18:1, 4-18:1) + 8.2305e-06 holo_prot_Q06510 → monolysocardiolipin (1-16:1, 2-16:1, 4-18:1) + phosphatidylcholine (1-16:0, 2-18:1)  (mitochondrial membrane)
   Genes: TAZ1

885. MLCL (1-16:0, 2-18:1, 4-16:1):PC (1-16:0, 2-18:1) acyltransferase, mitochondrial membrane (No1) (r_2784No1)
   monolysocardiolipin (1-16:0, 2-18:1, 4-16:1) + phosphatidylcholine (1-16:0, 2-18:1) + 8.2305e-06 holo_prot_Q06510 → cardiolipin (1-16:0, 2-18:1, 3-18:1, 4-16:1) + 1-acylglycerophosphocholine (16:0)  (mitochondrial membrane)
   Genes: TAZ1

886. CL (1-16:0, 2-18:1, 3-18:1, 4-16:1) phospholipase (1-position), mitochondrial membrane (No1) (r_2599No1)
   H2O [mitochondrial membrane] + cardiolipin (1-16:0, 2-18:1, 3-18:1, 4-16:1) [mitochondrial membrane] + 1.7253e-06 holo_prot_P53264 [mitochondrion] → H+ [mitochondrial membrane] + palmitate [mitochondrial membrane] + monolysocardiolipin (2-18:1, 3-18:1, 4-16:1) [mitochondrial membrane]
   Genes: CLD1

887. MLCL (1-16:0, 2-18:1, 4-16:1):PC (1-16:0, 2-18:1) acyltransferase, mitochondrial membrane (reversible) (No1) (r_2784_REVNo1)
   cardiolipin (1-16:0, 2-18:1, 3-18:1, 4-16:1) + 1-acylglycerophosphocholine (16:0) + 8.2305e-06 holo_prot_Q06510 → monolysocardiolipin (1-16:0, 2-18:1, 4-16:1) + phosphatidylcholine (1-16:0, 2-18:1)  (mitochondrial membrane)
   Genes: TAZ1

888. MLCL (1-16:0, 2-18:1, 4-16:1):PC (1-16:0, 2-16:1) acyltransferase, mitochondrial membrane (No1) (r_2780No1)
   monolysocardiolipin (1-16:0, 2-18:1, 4-16:1) + phosphatidylcholine (1-16:0, 2-16:1) + 8.2305e-06 holo_prot_Q06510 → cardiolipin (1-16:0, 2-18:1, 3-16:1, 4-16:1) + 1-acylglycerophosphocholine (16:0)  (mitochondrial membrane)
   Genes: TAZ1

889. CL (1-16:0, 2-18:1, 3-16:1, 4-16:1) phospholipase (1-position), mitochondrial membrane (No1) (r_2597No1)
   H2O [mitochondrial membrane] + cardiolipin (1-16:0, 2-18:1, 3-16:1, 4-16:1) [mitochondrial membrane] + 1.7253e-06 holo_prot_P53264 [mitochondrion] → H+ [mitochondrial membrane] + palmitate [mitochondrial membrane] + monolysocardiolipin (2-18:1, 3-16:1, 4-16:1) [mitochondrial membrane]
   Genes: CLD1

890. MLCL (1-16:0, 2-18:1, 4-16:1):PC (1-16:0, 2-16:1) acyltransferase, mitochondrial membrane (reversible) (No1) (r_2780_REVNo1)
   cardiolipin (1-16:0, 2-18:1, 3-16:1, 4-16:1) + 1-acylglycerophosphocholine (16:0) + 8.2305e-06 holo_prot_Q06510 → monolysocardiolipin (1-16:0, 2-18:1, 4-16:1) + phosphatidylcholine (1-16:0, 2-16:1)  (mitochondrial membrane)
   Genes: TAZ1

891. MLCL (1-16:0, 2-18:1, 4-16:1):PC (1-16:1, 2-16:1) acyltransferase, mitochondrial membrane (No1) (r_2781No1)
   monolysocardiolipin (1-16:0, 2-18:1, 4-16:1) + phosphatidylcholine (1-16:1, 2-16:1) + 8.2305e-06 holo_prot_Q06510 → cardiolipin (1-16:0, 2-18:1, 3-16:1, 4-16:1) + 1-acylglycerophosphocholine (16:1)  (mitochondrial membrane)
   Genes: TAZ1

892. MLCL (1-16:0, 2-18:1, 4-16:1):PC (1-16:1, 2-16:1) acyltransferase, mitochondrial membrane (reversible) (No1) (r_2781_REVNo1)
   cardiolipin (1-16:0, 2-18:1, 3-16:1, 4-16:1) + 1-acylglycerophosphocholine (16:1) + 8.2305e-06 holo_prot_Q06510 → monolysocardiolipin (1-16:0, 2-18:1, 4-16:1) + phosphatidylcholine (1-16:1, 2-16:1)  (mitochondrial membrane)
   Genes: TAZ1

893. MLCL (1-16:0, 2-18:1, 4-16:1):PC (1-18:0, 2-16:1) acyltransferase, mitochondrial membrane (No1) (r_2782No1)
   monolysocardiolipin (1-16:0, 2-18:1, 4-16:1) + phosphatidylcholine (1-18:0, 2-16:1) + 8.2305e-06 holo_prot_Q06510 → cardiolipin (1-16:0, 2-18:1, 3-16:1, 4-16:1) + 1-acylglycerophosphocholine (18:0)  (mitochondrial membrane)
   Genes: TAZ1

894. MLCL (1-16:0, 2-18:1, 4-16:1):PC (1-18:0, 2-16:1) acyltransferase, mitochondrial membrane (reversible) (No1) (r_2782_REVNo1)
   cardiolipin (1-16:0, 2-18:1, 3-16:1, 4-16:1) + 1-acylglycerophosphocholine (18:0) + 8.2305e-06 holo_prot_Q06510 → monolysocardiolipin (1-16:0, 2-18:1, 4-16:1) + phosphatidylcholine (1-18:0, 2-16:1)  (mitochondrial membrane)
   Genes: TAZ1

895. MLCL (1-16:0, 2-18:1, 4-16:1):PC (1-18:1, 2-16:1) acyltransferase, mitochondrial membrane (No1) (r_2783No1)
   monolysocardiolipin (1-16:0, 2-18:1, 4-16:1) + phosphatidylcholine (1-18:1, 2-16:1) + 8.2305e-06 holo_prot_Q06510 → cardiolipin (1-16:0, 2-18:1, 3-16:1, 4-16:1) + 1-acylglycerophosphocholine (18:1)  (mitochondrial membrane)
   Genes: TAZ1

896. MLCL (1-16:0, 2-18:1, 4-16:1):PC (1-18:1, 2-16:1) acyltransferase, mitochondrial membrane (reversible) (No1) (r_2783_REVNo1)
   cardiolipin (1-16:0, 2-18:1, 3-16:1, 4-16:1) + 1-acylglycerophosphocholine (18:1) + 8.2305e-06 holo_prot_Q06510 → monolysocardiolipin (1-16:0, 2-18:1, 4-16:1) + phosphatidylcholine (1-18:1, 2-16:1)  (mitochondrial membrane)
   Genes: TAZ1

897. MLCL (1-16:0, 2-18:1, 4-16:1):PC (1-16:1, 2-18:1) acyltransferase, mitochondrial membrane (No1) (r_2785No1)
   monolysocardiolipin (1-16:0, 2-18:1, 4-16:1) + phosphatidylcholine (1-16:1, 2-18:1) + 8.2305e-06 holo_prot_Q06510 → cardiolipin (1-16:0, 2-18:1, 3-18:1, 4-16:1) + 1-acylglycerophosphocholine (16:1)  (mitochondrial membrane)
   Genes: TAZ1

898. MLCL (1-16:0, 2-18:1, 4-16:1):PC (1-16:1, 2-18:1) acyltransferase, mitochondrial membrane (reversible) (No1) (r_2785_REVNo1)
   cardiolipin (1-16:0, 2-18:1, 3-18:1, 4-16:1) + 1-acylglycerophosphocholine (16:1) + 8.2305e-06 holo_prot_Q06510 → monolysocardiolipin (1-16:0, 2-18:1, 4-16:1) + phosphatidylcholine (1-16:1, 2-18:1)  (mitochondrial membrane)
   Genes: TAZ1

899. MLCL (1-16:0, 2-18:1, 4-16:1):PC (1-18:0, 2-18:1) acyltransferase, mitochondrial membrane (No1) (r_2786No1)
   monolysocardiolipin (1-16:0, 2-18:1, 4-16:1) + phosphatidylcholine (1-18:0, 2-18:1) + 8.2305e-06 holo_prot_Q06510 → cardiolipin (1-16:0, 2-18:1, 3-18:1, 4-16:1) + 1-acylglycerophosphocholine (18:0)  (mitochondrial membrane)
   Genes: TAZ1

900. MLCL (1-16:0, 2-18:1, 4-16:1):PC (1-18:0, 2-18:1) acyltransferase, mitochondrial membrane (reversible) (No1) (r_2786_REVNo1)
   cardiolipin (1-16:0, 2-18:1, 3-18:1, 4-16:1) + 1-acylglycerophosphocholine (18:0) + 8.2305e-06 holo_prot_Q06510 → monolysocardiolipin (1-16:0, 2-18:1, 4-16:1) + phosphatidylcholine (1-18:0, 2-18:1)  (mitochondrial membrane)
   Genes: TAZ1

901. MLCL (1-16:0, 2-18:1, 4-16:1):PC (1-18:1, 2-18:1) acyltransferase, mitochondrial membrane (No1) (r_2787No1)
   monolysocardiolipin (1-16:0, 2-18:1, 4-16:1) + phosphatidylcholine (1-18:1, 2-18:1) + 8.2305e-06 holo_prot_Q06510 → cardiolipin (1-16:0, 2-18:1, 3-18:1, 4-16:1) + 1-acylglycerophosphocholine (18:1)  (mitochondrial membrane)
   Genes: TAZ1

902. MLCL (1-16:0, 2-18:1, 4-16:1):PC (1-18:1, 2-18:1) acyltransferase, mitochondrial membrane (reversible) (No1) (r_2787_REVNo1)
   cardiolipin (1-16:0, 2-18:1, 3-18:1, 4-16:1) + 1-acylglycerophosphocholine (18:1) + 8.2305e-06 holo_prot_Q06510 → monolysocardiolipin (1-16:0, 2-18:1, 4-16:1) + phosphatidylcholine (1-18:1, 2-18:1)  (mitochondrial membrane)
   Genes: TAZ1

903. MLCL (1-18:0, 2-16:1, 4-18:1):PC (1-18:1, 2-18:1) acyltransferase, mitochondrial membrane (No1) (r_2763No1)
   monolysocardiolipin (1-18:0, 2-16:1, 4-18:1) + phosphatidylcholine (1-18:1, 2-18:1) + 8.2305e-06 holo_prot_Q06510 → 1-acylglycerophosphocholine (18:1) + cardiolipin (1-18:0, 2-16:1, 3-18:1, 4-18:1)  (mitochondrial membrane)
   Genes: TAZ1

904. MLCL (1-18:1, 2-16:1, 4-18:1):PC (1-18:1, 2-18:1) acyltransferase, mitochondrial membrane (reversible) (No1) (r_2779_REVNo1)
   1-acylglycerophosphocholine (18:1) + cardiolipin (1-18:1, 2-16:1, 3-18:1, 4-18:1) + 8.2305e-06 holo_prot_Q06510 → monolysocardiolipin (1-18:1, 2-16:1, 4-18:1) + phosphatidylcholine (1-18:1, 2-18:1)  (mitochondrial membrane)
   Genes: TAZ1

905. MLCL (1-18:1, 2-16:1, 4-18:1):PC (1-18:0, 2-18:1) acyltransferase, mitochondrial membrane (No1) (r_2778No1)
   monolysocardiolipin (1-18:1, 2-16:1, 4-18:1) + phosphatidylcholine (1-18:0, 2-18:1) + 8.2305e-06 holo_prot_Q06510 → 1-acylglycerophosphocholine (18:0) + cardiolipin (1-18:1, 2-16:1, 3-18:1, 4-18:1)  (mitochondrial membrane)
   Genes: TAZ1

906. MLCL (1-16:0, 2-16:1, 4-18:1):PC (1-18:0, 2-18:1) acyltransferase, mitochondrial membrane (reversible) (No1) (r_2730_REVNo1)
   1-acylglycerophosphocholine (18:0) + cardiolipin (1-16:0, 2-16:1, 3-18:1, 4-18:1) + 8.2305e-06 holo_prot_Q06510 → monolysocardiolipin (1-16:0, 2-16:1, 4-18:1) + phosphatidylcholine (1-18:0, 2-18:1)  (mitochondrial membrane)
   Genes: TAZ1

907. MLCL (1-18:0, 2-16:1, 4-18:1):PC (1-18:0, 2-18:1) acyltransferase, mitochondrial membrane (No1) (r_2762No1)
   monolysocardiolipin (1-18:0, 2-16:1, 4-18:1) + phosphatidylcholine (1-18:0, 2-18:1) + 8.2305e-06 holo_prot_Q06510 → 1-acylglycerophosphocholine (18:0) + cardiolipin (1-18:0, 2-16:1, 3-18:1, 4-18:1)  (mitochondrial membrane)
   Genes: TAZ1

908. MLCL (1-16:1, 2-16:1, 4-18:1):PC (1-18:0, 2-18:1) acyltransferase, mitochondrial membrane (reversible) (No1) (r_2746_REVNo1)
   1-acylglycerophosphocholine (18:0) + cardiolipin (1-16:1, 2-16:1, 3-18:1, 4-18:1) + 8.2305e-06 holo_prot_Q06510 → monolysocardiolipin (1-16:1, 2-16:1, 4-18:1) + phosphatidylcholine (1-18:0, 2-18:1)  (mitochondrial membrane)
   Genes: TAZ1

909. MLCL (1-16:0, 2-18:1, 4-18:1):PC (1-18:0, 2-18:1) acyltransferase, mitochondrial membrane (No1) (r_2794No1)
   monolysocardiolipin (1-16:0, 2-18:1, 4-18:1) + phosphatidylcholine (1-18:0, 2-18:1) + 8.2305e-06 holo_prot_Q06510 → 1-acylglycerophosphocholine (18:0) + cardiolipin (1-16:0, 2-18:1, 3-18:1, 4-18:1)  (mitochondrial membrane)
   Genes: TAZ1

910. MLCL (1-18:0, 2-16:1, 4-18:1):PC (1-18:0, 2-18:1) acyltransferase, mitochondrial membrane (reversible) (No1) (r_2762_REVNo1)
   1-acylglycerophosphocholine (18:0) + cardiolipin (1-18:0, 2-16:1, 3-18:1, 4-18:1) + 8.2305e-06 holo_prot_Q06510 → monolysocardiolipin (1-18:0, 2-16:1, 4-18:1) + phosphatidylcholine (1-18:0, 2-18:1)  (mitochondrial membrane)
   Genes: TAZ1

911. MLCL (1-16:1, 2-18:1, 4-18:1):PC (1-18:0, 2-18:1) acyltransferase, mitochondrial membrane (No1) (r_2810No1)
   monolysocardiolipin (1-16:1, 2-18:1, 4-18:1) + phosphatidylcholine (1-18:0, 2-18:1) + 8.2305e-06 holo_prot_Q06510 → 1-acylglycerophosphocholine (18:0) + cardiolipin (1-16:1, 2-18:1, 3-18:1, 4-18:1)  (mitochondrial membrane)
   Genes: TAZ1

912. MLCL (1-18:1, 2-16:1, 4-18:1):PC (1-18:0, 2-18:1) acyltransferase, mitochondrial membrane (reversible) (No1) (r_2778_REVNo1)
   1-acylglycerophosphocholine (18:0) + cardiolipin (1-18:1, 2-16:1, 3-18:1, 4-18:1) + 8.2305e-06 holo_prot_Q06510 → monolysocardiolipin (1-18:1, 2-16:1, 4-18:1) + phosphatidylcholine (1-18:0, 2-18:1)  (mitochondrial membrane)
   Genes: TAZ1

913. MLCL (1-18:1, 2-16:1, 4-18:1):PC (1-18:1, 2-18:1) acyltransferase, mitochondrial membrane (No1) (r_2779No1)
   monolysocardiolipin (1-18:1, 2-16:1, 4-18:1) + phosphatidylcholine (1-18:1, 2-18:1) + 8.2305e-06 holo_prot_Q06510 → 1-acylglycerophosphocholine (18:1) + cardiolipin (1-18:1, 2-16:1, 3-18:1, 4-18:1)  (mitochondrial membrane)
   Genes: TAZ1

914. MLCL (1-16:0, 2-18:1, 4-18:1):PC (1-18:1, 2-16:1) acyltransferase, mitochondrial membrane (reversible) (No1) (r_2791_REVNo1)
   cardiolipin (1-16:0, 2-18:1, 3-16:1, 4-18:1) + 1-acylglycerophosphocholine (18:1) + 8.2305e-06 holo_prot_Q06510 → monolysocardiolipin (1-16:0, 2-18:1, 4-18:1) + phosphatidylcholine (1-18:1, 2-16:1)  (mitochondrial membrane)
   Genes: TAZ1

915. MLCL (1-16:0, 2-18:1, 4-18:1):PC (1-16:0, 2-16:1) acyltransferase, mitochondrial membrane (No1) (r_2788No1)
   monolysocardiolipin (1-16:0, 2-18:1, 4-18:1) + phosphatidylcholine (1-16:0, 2-16:1) + 8.2305e-06 holo_prot_Q06510 → cardiolipin (1-16:0, 2-18:1, 3-16:1, 4-18:1) + 1-acylglycerophosphocholine (16:0)  (mitochondrial membrane)
   Genes: TAZ1

916. CL (1-16:0, 2-18:1, 3-16:1, 4-18:1) phospholipase (1-position), mitochondrial membrane (No1) (r_2601No1)
   H2O [mitochondrial membrane] + cardiolipin (1-16:0, 2-18:1, 3-16:1, 4-18:1) [mitochondrial membrane] + 1.7253e-06 holo_prot_P53264 [mitochondrion] → H+ [mitochondrial membrane] + palmitate [mitochondrial membrane] + monolysocardiolipin (2-18:1, 3-16:1, 4-18:1) [mitochondrial membrane]
   Genes: CLD1

917. MLCL (1-16:0, 2-18:1, 4-18:1):PC (1-16:0, 2-16:1) acyltransferase, mitochondrial membrane (reversible) (No1) (r_2788_REVNo1)
   cardiolipin (1-16:0, 2-18:1, 3-16:1, 4-18:1) + 1-acylglycerophosphocholine (16:0) + 8.2305e-06 holo_prot_Q06510 → monolysocardiolipin (1-16:0, 2-18:1, 4-18:1) + phosphatidylcholine (1-16:0, 2-16:1)  (mitochondrial membrane)
   Genes: TAZ1